A KEGG organism pathway
Organism: Paenibacillus stellifer (Prokaryotes > Bacteria > Bacilli > Paenibacillus)
Projected from a reference pathway through KEGG orthologs, so not all of it need apply to this organism.
Only part of this genome's gene assignments is listed here.

Reaction sequence 1
1. D-Galactose <=> alpha-D-Galactose (R10619, EC 5.1.3.3). Catalysed by aldose 1-epimerase: PSTEL_12525, PSTEL_22475.
2. alpha-D-Galactose => alpha-D-Galactose 1-phosphate. ATP + alpha-D-Galactose <=> ADP + alpha-D-Galactose 1-phosphate (R01092, EC 2.7.1.6). Catalysed by galactokinase: PSTEL_18695.
3. alpha-D-Galactose 1-phosphate + UDP-glucose <=> UDP-alpha-D-galactose + D-Glucose 1-phosphate. UDP-glucose + alpha-D-Galactose 1-phosphate <=> D-Glucose 1-phosphate + UDP-alpha-D-galactose (R00955, EC 2.7.7.12). Catalysed by UDPglucose--hexose-1-phosphate uridylyltransferase: PSTEL_08820.
4. UDP-alpha-D-galactose <=> UDP-glucose. UDP-glucose <=> UDP-alpha-D-galactose (R00291, EC 5.1.3.2). Catalysed by UDP-glucose 4-epimerase: PSTEL_08815, PSTEL_21220, PSTEL_24510, PSTEL_24945.

Further reactions
* D-Galactonate => 2-Dehydro-3-deoxy-D-galactonate. D-Galactonate <=> 2-Dehydro-3-deoxy-D-galactonate + H2O (R03033, EC 4.2.1.6). Catalysed by galactonate dehydratase: PSTEL_23665.
* D-Tagatose 6-phosphate <=> D-Tagatose 1,6-bisphosphate. D-Tagatose 6-phosphate + ATP <=> D-Tagatose 1,6-bisphosphate + ADP (R03236, EC 2.7.1.11). Catalysed by 6-phosphofructokinase 1: PSTEL_11010; 6-phosphofructokinase 2: PSTEL_10460.
* D-Tagatose 6-phosphate <=> D-Tagatose 1,6-bisphosphate. CTP + D-Tagatose 6-phosphate <=> CDP + D-Tagatose 1,6-bisphosphate (R03237, EC 2.7.1.11). Catalysed by 6-phosphofructokinase 1: PSTEL_11010; 6-phosphofructokinase 2: PSTEL_10460.
* D-Tagatose 6-phosphate <=> D-Tagatose 1,6-bisphosphate. UTP + D-Tagatose 6-phosphate <=> UDP + D-Tagatose 1,6-bisphosphate (R03238, EC 2.7.1.11). Catalysed by 6-phosphofructokinase 1: PSTEL_11010; 6-phosphofructokinase 2: PSTEL_10460.
* D-Tagatose 6-phosphate <=> D-Tagatose 1,6-bisphosphate. ITP + D-Tagatose 6-phosphate <=> IDP + D-Tagatose 1,6-bisphosphate (R03239, EC 2.7.1.11). Catalysed by 6-phosphofructokinase 1: PSTEL_11010; 6-phosphofructokinase 2: PSTEL_10460.
* D-Galactose <=> D-Tagatose (R13545, EC 5.3.1.4). Catalysed by L-arabinose isomerase: PSTEL_26495.
* Lactose => alpha-D-Glucose + D-Galactose. Lactose + H2O <=> alpha-D-Glucose + D-Galactose (R01678, EC 3.2.1.23). Catalysed by beta-galactosidase: PSTEL_23565, PSTEL_23660.
* alpha-D-Glucose <=> alpha-D-Glucose 6-phosphate. ATP + alpha-D-Glucose <=> ADP + alpha-D-Glucose 6-phosphate (R01786, EC 2.7.1.2). Catalysed by glucokinase: PSTEL_01200.
* Galactan => D-Galactose. Galactan + H2O <=> D-Galactose + Galactan (R01105, EC 3.2.1.23). Catalysed by beta-galactosidase: PSTEL_23565, PSTEL_23660; beta-galactosidase: PSTEL_03220, PSTEL_03840, PSTEL_14200, PSTEL_19055.
* alpha-D-Galactosyl-(1->3)-1D-myo-inositol <=> D-Galactose + myo-Inositol. alpha-D-Galactosyl-(1->3)-1D-myo-inositol + H2O <=> myo-Inositol + D-Galactose (R01194, EC 3.2.1.22). Catalysed by alpha-galactosidase: PSTEL_04700, PSTEL_08135, PSTEL_09880, PSTEL_15515.
* Raffinose => Sucrose. Raffinose + H2O <=> D-Galactose + Sucrose (R01103, EC 3.2.1.22). Catalysed by alpha-galactosidase: PSTEL_04700, PSTEL_08135, PSTEL_09880, PSTEL_15515.
* Sucrose => D-Glucose + D-Fructose. Sucrose + H2O <=> D-Fructose + D-Glucose (R00801, EC 3.2.1.10, 3.2.1.20). Catalysed by oligo-1,6-glucosidase: PSTEL_20945; alpha-glucosidase: PSTEL_07700, PSTEL_20240, PSTEL_22810.
* Melibiose => D-Galactose + D-Glucose. Melibiose + H2O <=> D-Galactose + D-Glucose (R01101, EC 3.2.1.22). Catalysed by alpha-galactosidase: PSTEL_04700, PSTEL_08135, PSTEL_09880, PSTEL_15515.
* Stachyose => D-Galactose + Raffinose. Stachyose + H2O <=> Raffinose + D-Galactose (R03634, EC 3.2.1.22). Catalysed by alpha-galactosidase: PSTEL_04700, PSTEL_08135, PSTEL_09880, PSTEL_15515.
* D-Gal alpha 1->6D-Gal alpha 1->6D-Glucose => Melibiose + D-Galactose. D-Gal alpha 1->6D-Gal alpha 1->6D-Glucose + H2O <=> D-Galactose + Melibiose (R05549, EC 3.2.1.22). Catalysed by alpha-galactosidase: PSTEL_04700, PSTEL_08135, PSTEL_09880, PSTEL_15515.
* D-Glucose 1-phosphate <=> UDP-glucose. UTP + D-Glucose 1-phosphate <=> Diphosphate + UDP-glucose (R00289, EC 2.7.7.9). Catalysed by UTP--glucose-1-phosphate uridylyltransferase: PSTEL_03190, PSTEL_05735, PSTEL_24570.
* D-Glucose 1-phosphate <=> alpha-D-Glucose 6-phosphate (R00959, EC 5.4.2.2). Catalysed by phosphoglucomutase: PSTEL_25140.
* 3-beta-D-Galactosyl-sn-glycerol <=> Glycerol + D-Galactose. 3-beta-D-Galactosyl-sn-glycerol + H2O <=> D-Galactose + Glycerol (R01104, EC 3.2.1.22). Catalysed by alpha-galactosidase: PSTEL_04700, PSTEL_08135, PSTEL_09880, PSTEL_15515.
* Epimelibiose <=> D-Mannose + D-Galactose. Epimelibiose + H2O <=> D-Mannose + D-Galactose (R01329, EC 3.2.1.22). Catalysed by alpha-galactosidase: PSTEL_04700, PSTEL_08135, PSTEL_09880, PSTEL_15515.
* Melibiitol <=> D-Sorbitol + D-Galactose. Melibiitol + H2O <=> D-Sorbitol + D-Galactose (R02926, EC 3.2.1.22). Catalysed by alpha-galactosidase: PSTEL_04700, PSTEL_08135, PSTEL_09880, PSTEL_15515.

The pathway described above: Galactose metabolism - Paenibacillus stellifer
KEGG pathway pste00052
Class: Metabolism > Carbohydrate metabolism

Modules complete in this genome
* Galactose degradation, Leloir pathway, galactose => alpha-D-glucose-1P (M00632)
* UDP-Gal biosynthesis, Gal => UDP-Gal (M00554)
